Pathway: Aminoacyl-tRNA biosynthesis - Marinobacter nanhaiticus
KEGG pathway mnk00970
Organism: Marinobacter nanhaiticus (Prokaryotes > Bacteria > other Gammaproteobacteria > Marinobacter)
Genes are placed on KEGG's reference pathway by orthology. The organism may not use every step.
Only part of this genome's gene assignments is listed here.
Class: Genetic Information Processing > Translation

[Reactions]
  L-Tyrosine => L-Tyrosyl-tRNA(Tyr). ATP + L-Tyrosine + tRNA(Tyr) <=> AMP + Diphosphate + L-Tyrosyl-tRNA(Tyr) (R02918, EC 6.1.1.1). Catalysed by tyrosyl-tRNA synthetase: tyrS (RE428_08470).
  L-Alanine => L-Alanyl-tRNA. ATP + L-Alanine + tRNA(Ala) <=> AMP + Diphosphate + L-Alanyl-tRNA (R03038, EC 6.1.1.7). Catalysed by alanyl-tRNA synthetase: alaS (RE428_28450).
  L-Arginine => L-Arginyl-tRNA(Arg). ATP + L-Arginine + tRNA(Arg) <=> AMP + Diphosphate + L-Arginyl-tRNA(Arg) (R03646, EC 6.1.1.19). Catalysed by arginyl-tRNA synthetase: argS (RE428_09550).
  L-Asparaginyl-tRNA(Asn) => L-Aspartyl-tRNA(Asn). L-Asparaginyl-tRNA(Asn) + L-Glutamate + Orthophosphate + ADP <=> L-Aspartyl-tRNA(Asn) + L-Glutamine + ATP + H2O (R04212, EC 6.3.5.6). Catalysed by aspartyl-tRNA(Asn)/glutamyl-tRNA(Gln) amidotransferase subunit B: gatB (RE428_17340); aspartyl-tRNA(Asn)/glutamyl-tRNA(Gln) amidotransferase subunit C: gatC (RE428_17360).
  L-Cysteine => L-Cysteinyl-tRNA(Cys). ATP + L-Cysteine + tRNA(Cys) <=> AMP + Diphosphate + L-Cysteinyl-tRNA(Cys) (R03650, EC 6.1.1.16). Catalysed by cysteinyl-tRNA synthetase: cysS (RE428_20360).
  L-Glutamine => Glutaminyl-tRNA. ATP + L-Glutamine + tRNA(Gln) <=> AMP + Diphosphate + Glutaminyl-tRNA (R03652, EC 6.1.1.18). Catalysed by glutaminyl-tRNA synthetase: RE428_20350.
  Glutaminyl-tRNA => L-Glutamyl-tRNA(Gln). Glutaminyl-tRNA + L-Glutamate + Orthophosphate + ADP <=> L-Glutamyl-tRNA(Gln) + L-Glutamine + ATP + H2O (R03905, EC 6.3.5.7). Catalysed by aspartyl-tRNA(Asn)/glutamyl-tRNA(Gln) amidotransferase subunit B: gatB; aspartyl-tRNA(Asn)/glutamyl-tRNA(Gln) amidotransferase subunit C: gatC.
  Glycine => Glycyl-tRNA(Gly). ATP + Glycine + tRNA(Gly) <=> AMP + Diphosphate + Glycyl-tRNA(Gly) (R03654, EC 6.1.1.14). Catalysed by glycyl-tRNA synthetase alpha chain: glyQ (RE428_00090); glycyl-tRNA synthetase beta chain: glyS (RE428_00080).
  L-Histidine => L-Histidyl-tRNA(His). ATP + L-Histidine + tRNA(His) <=> AMP + Diphosphate + L-Histidyl-tRNA(His) (R03655, EC 6.1.1.21). Catalysed by histidyl-tRNA synthetase: hisS (RE428_21960).
  L-Isoleucine => L-Isoleucyl-tRNA(Ile). ATP + L-Isoleucine + tRNA(Ile) <=> AMP + Diphosphate + L-Isoleucyl-tRNA(Ile) (R03656, EC 6.1.1.5). Catalysed by isoleucyl-tRNA synthetase: ileS (RE428_09950).
  L-Leucine => L-Leucyl-tRNA. ATP + L-Leucine + tRNA(Leu) <=> AMP + Diphosphate + L-Leucyl-tRNA (R03657, EC 6.1.1.4). Catalysed by leucyl-tRNA synthetase: leuS (RE428_17200).
  L-Lysine => L-Lysyl-tRNA. ATP + L-Lysine + tRNA(Lys) <=> AMP + Diphosphate + L-Lysyl-tRNA (R03658, EC 6.1.1.6). Catalysed by lysyl-tRNA synthetase, class II: lysS (RE428_35140).
  L-Methionine => L-Methionyl-tRNA. ATP + L-Methionine + tRNA(Met) <=> AMP + Diphosphate + L-Methionyl-tRNA (R03659, EC 6.1.1.10). Catalysed by methionyl-tRNA synthetase: metG (RE428_28760).
  L-Methionyl-tRNA + 10-Formyltetrahydrofolate <=> Tetrahydrofolate + N-Formylmethionyl-tRNA (R03940, EC 2.1.2.9). Catalysed by methionyl-tRNA formyltransferase: fmt (RE428_00130).
  L-Phenylalanine => L-Phenylalanyl-tRNA(Phe). ATP + L-Phenylalanine + tRNA(Phe) <=> AMP + Diphosphate + L-Phenylalanyl-tRNA(Phe) (R03660, EC 6.1.1.20). Catalysed by phenylalanyl-tRNA synthetase alpha chain: pheS (RE428_31280); phenylalanyl-tRNA synthetase beta chain: pheT (RE428_31270).
  L-Proline => L-Prolyl-tRNA(Pro). ATP + L-Proline + tRNA(Pro) <=> AMP + Diphosphate + L-Prolyl-tRNA(Pro) (R03661, EC 6.1.1.15). Catalysed by prolyl-tRNA synthetase: RE428_27890.
  L-Serine => L-Seryl-tRNA(Ser). ATP + L-Serine + tRNA(Ser) <=> AMP + Diphosphate + L-Seryl-tRNA(Ser) (R03662, EC 6.1.1.11). Catalysed by seryl-tRNA synthetase: serS (RE428_26130).
  L-Threonine => L-Threonyl-tRNA(Thr). ATP + L-Threonine + tRNA(Thr) <=> AMP + Diphosphate + L-Threonyl-tRNA(Thr) (R03663, EC 6.1.1.3). Catalysed by threonyl-tRNA synthetase: thrS (RE428_31320).
  L-Tryptophan => L-Tryptophanyl-tRNA(Trp). ATP + L-Tryptophan + tRNA(Trp) <=> AMP + Diphosphate + L-Tryptophanyl-tRNA(Trp) (R03664, EC 6.1.1.2). Catalysed by tryptophanyl-tRNA synthetase: RE428_22310.
  L-Aspartate => L-Aspartyl-tRNA(Asp). tRNA(Asp) + L-Aspartate + ATP <=> L-Aspartyl-tRNA(Asp) + Diphosphate + AMP (R05577, EC 6.1.1.12). Catalysed by aspartyl-tRNA synthetase: aspS (RE428_27720).
  L-Glutamate => L-Glutamyl-tRNA(Glu). tRNA(Glu) + L-Glutamate + ATP <=> L-Glutamyl-tRNA(Glu) + Diphosphate + AMP (R05578, EC 6.1.1.17). Catalysed by glutamyl-tRNA synthetase: gltX (RE428_19750).
  L-Serine => L-Seryl-tRNA(Sec). ATP + L-Serine + tRNA(Sec) <=> AMP + Diphosphate + L-Seryl-tRNA(Sec) (R08218, EC 6.1.1.11). Catalysed by seryl-tRNA synthetase: serS.

[Other genes on the map]
  RE428_t00410: tRNA-Asp [K14221]
  RE428_t00390: tRNA-Ile [K14227]
